siroheme biosynthesis

Organism: Zea mays CML333
Source: MaizeGDB_E2P2_CML333 E2P2 pathway table (computationally predicted pathway/genome database)

Identifier: PWY-5194
Pathway class: Porphyrin Compound Biosynthesis
Part of: superpathway of proto- and siroheme biosynthesis
Linked pathways: uroporphyrinogen-III -> tetrapyrrole biosynthesis I (from glutamate)
Evidence in the reference record: experimental

Summary (from the reference record of this pathway):
General background: Siroheme is an iron-containing isobacteriochlorin, a modified tetrapyrrole similar in structure to both heme and chlorophyll that was discovered in 1973 [PMID 4583265]. Siroheme is covalently coupled to an iron-sulfur cluster ([FeS]) to form an electronically integrated metallo-cofactor for delivering electrons to substrate. Siroheme biosynthesis starts by the same route as other tetrapyrroles (see tetrapyrrole biosynthesis I (from glutamate)) and branches out on the intermediate uroporphyrinogen-III. Methylation of uroporphyrinogen-III directs it toward siroheme biosynthesis (this pathway), a heme-like prosthetic group that is found in only two but indispensable plant enzymes, sulfite and nitrite reductases [PMID 9006913]. On the other side decarboxylation of uroporphyrinogen-III results in chlorophyllide a biosynthesis I (aerobic, light-dependent) [PMID 14633982] and/or heme biosynthesis II (anaerobic) [PMID 17416636]. About the pathway: For siroheme synthesis, methylation occurs at positions 2 and 7, forming dihydrosirohydrochlorin (also known as precorrin-2) [PMID 8953249] [PMID 9006913]. The enzyme that catalyzes this reaction(s), uroporphyrin III methyltransferase, requires S-adenosyl-L-methionine as a methyl donor, and has been located in the chloroplast which coincides with the localization of other tetrapyrrole biosynthetic enzymes as well as sulfite and nitrite reductase, for which siroheme constitutes a prosthetic group. For instance, through nitrate metabolism many diverse responses at the mRNA level in Arabidopsis thaliana have been demonstrated to occur that involve various enzymes of essential metabolic and signaling pathways [PMID 10948265]. In contrast to the trifunctional counterpart enzyme in bacteria the corresponding steps in plants are catalyzed by single enzymes [PMID 9006913]. The second step of the three step pathway to siroheme, the oxidation of precorrin-2 to sirohydrochlorin is catalyzed by precorrin-2 dehydrogenase, an enzyme that has not yet been characterized in plants. The final step, the chalation of ferrous iron to sirohydrochlorin forming siroheme is catalyzed by sirohydrochlorin ferrochelatase possessing an integral Fe-S center which has been discussed as indication to the close association with the metabolism of sulfur and iron [PMID 15545265].

Reactions in order:
1. S-adenosyl-L-methionine + uroporphyrinogen-III => H+ + S-adenosyl-L-homocysteine + precorrin-1 (EC 2.1.1.107; UROPORIIIMETHYLTRANSA-RXN)
   no enzyme is linked to this step in the database
2. S-adenosyl-L-methionine + precorrin-1 => S-adenosyl-L-homocysteine + precorrin-2 (EC 2.1.1.107; RXN-8675)
   no enzyme is linked to this step in the database
3. precorrin-2 + NAD+ => 2 H+ + sirohydrochlorin + NADH (EC 1.3.1.76; DIMETHUROPORDEHYDROG-RXN)
   no enzyme is linked to this step in the database
4. sirohydrochlorin + Fe2+ => 2 H+ + siroheme (EC 4.99.1.4; SIROHEME-FERROCHELAT-RXN)
   enzyme: sirohydrochlorin ferrochelatase, encoded by Zm00026ab072450, Zm00026ab085310

Genes (2): Zm00026ab072450, Zm00026ab085310
